Organism: Limoniibacter endophyticus. Proteins placed by automatic annotation (unreviewed entries).

Member: phosphogluconate dehydratase (EC 4.2.1.12). Genes: edd (GCM10010136_11870, A0A8J3GGT8)
  6-phospho-D-gluconate = 2-dehydro-3-deoxy-6-phospho-D-gluconate + H2O [RHEA:17277]

Pathway: Entner-Doudoroff pathway (carbohydrate metabolism) in Limoniibacter endophyticus.
